Oxidative Phosphorylation in Mycobacterium goodii X7B
Subsystem of EMBL GEMs Mycobacterium goodii X7B, a genome-scale metabolic model of Mycobacterium goodii X7B. It holds 23 reactions and 48 genes.
The model file names no subsystems; reactions are grouped by the subsystem or pathway that their identifiers have in BiGG, VMH, KEGG or MetaCyc, so a group may be only a fragment of its pathway.

1. Cytochrome oxidase bd (ubiquinol-8: 2 protons)
   2 H+ [cytosol] + 0.5 O2 [cytosol] + Ubiquinol-8 [cytosol] -> H2O [cytosol] + Ubiquinone-8 [cytosol] + 2 H+ [extracellular space]
   Genes: WP_049746846.1 and WP_049746847.1 and WP_049746849.1 and WP_083453014.1

2. Glucose dehydrogenase (ubiquinone-8 as acceptor) (periplasm)
   Ubiquinone-8 [cytosol] + D-Glucose [periplasm] + H2O [periplasm] -> Ubiquinol-8 [cytosol] + D-Gluconate [periplasm] + H+ [periplasm]
   Genes: WP_049749196.1

3. L-Lactate dehydrogenase (ubiquinone), EC 1.1.2.3
   L-Lactate + Ubiquinone-8 -> Pyruvate + Ubiquinol-8  (cytosol)
   Genes: WP_049747387.1 or WP_049748771.1 or (WP_049743361.1 and WP_049743362.1 and WP_083452714.1)

4. Pyruvate oxidase
   H2O + Pyruvate + Ubiquinone-8 -> Acetate + CO2 + Ubiquinol-8  (cytosol)
   Genes: WP_049747587.1

5. NADH dehydrogenase (ubiquinone-8 )
   H+ + NADH + Ubiquinone-8 -> NAD+ + Ubiquinol-8  (cytosol)
   Genes: WP_049746532.1 or WP_049746653.1 or WP_049747745.1

6. NADH dehydrogenase (demethylmenaquinone-8 & 0 protons)
   2-Demethylmenaquinone 8 + H+ + NADH -> 2-Demethylmenaquinol 8 + NAD+  (cytosol)
   Genes: WP_049746532.1 or WP_049746653.1 or WP_049747745.1

7. NADPH Quinone Reductase (Ubiquinone-8)
   H+ + NADPH + Ubiquinone-8 -> NADP+ + Ubiquinol-8  (cytosol)
   Genes: WP_049743936.1 or WP_049744281.1 or WP_049746946.1 or WP_083452761.1

8. NADPH Quinone Reductase (2-Demethylmenaquinone-8)
   2-Demethylmenaquinone 8 + H+ + NADPH -> 2-Demethylmenaquinol 8 + NADP+  (cytosol)
   Genes: WP_049743936.1 or WP_049744281.1

9. NAD transhydrogenase, EC 1.6.1.3
   NAD+ + NADPH -> NADH + NADP+  (cytosol)
   Genes: WP_049747187.1 or (WP_049744152.1 and WP_049744153.1) or (WP_049744186.1 and WP_049744187.1 and WP_049744188.1)

10. Nitrate reductase (Ubiquinol-8)
   2 H+ [cytosol] + Nitrate [cytosol] + Ubiquinol-8 [cytosol] -> H2O [cytosol] + Nitrite [cytosol] + Ubiquinone-8 [cytosol] + 2 H+ [extracellular space]
   Genes: WP_049745392.1 and WP_049745393.1 and WP_049745394.1 and WP_049745395.1

11. Nitrite Reductase (NADH), EC 1.7.1.4
   5 H+ + 3 NADH + Nitrite -> 2 H2O + 3 NAD+ + Ammonium  (cytosol)
   Genes: WP_049744415.1 and WP_049744416.1 and WP_049745883.1

12. QRr
   H+ + NADPH + Ubiquinone -> NADP+ + Ubiquinol  (cytosol)
   Genes: WP_049743613.1

13. NAD(P) transhydrogenase, EC 1.6.1.1
   NADH [cytosol] + NADP+ [cytosol] + 2 H+ [extracellular space] -> 2 H+ [cytosol] + NAD+ [cytosol] + NADPH [cytosol]
   Genes: WP_049744152.1 and WP_049744153.1

14. NAD(P) transhydrogenase (periplasm), EC 1.6.1.1
   NADH [cytosol] + NADP+ [cytosol] + 2 H+ [periplasm] -> 2 H+ [cytosol] + NAD+ [cytosol] + NADPH [cytosol]
   Genes: WP_049744152.1 and WP_049744153.1

15. Thioredoxin reductase (NADPH), EC 1.8.1.9
   H+ + NADPH + Oxidized thioredoxin -> NADP+ + Reduced thioredoxin  (cytosol)
   Genes: WP_049744033.1 or WP_049746000.1 or WP_049746924.1 or WP_049747895.1 or WP_049748112.1

16. Crotonobetainyl-CoA: carnitine CoA transferase, EC 2.8.3.21
   L-Carnitine + Crotonobetainyl-CoA <-> L-Carnitinyl-CoA + Crotonobetaine  (cytosol)
   Genes: WP_049746224.1 or WP_083452885.1

17. Carnityl-CoA dehydratse, EC 4.2.1.149
   L-Carnitinyl-CoA <-> Crotonobetainyl-CoA + H2O  (cytosol)
   Genes: WP_049745353.1

18. CYO1a
   2 H+ [cytosol] + 2 Ferricytochrome c [cytosol] + Ubiquinol [cytosol] -> 2 H+ [extracellular space] + 2 Ferrocytochrome c C42H53FeN8O6S2 [cytosol] + Ubiquinone [cytosol]
   Genes: WP_049746033.1 and WP_049746034.1 and WP_049746035.1

19. CYO1b
   0.5 O2 + 2 Ferrocytochrome c C42H53FeN8O6S2 -> H2O + 2 Ferricytochrome c  (cytosol)
   Genes: WP_003885537.1 and WP_049746029.1 and WP_049746947.1 and WP_049749091.1

20. L-Lactate dehydrogenase (menaquinone), EC 1.1.2.3
   L-Lactate + Menaquinone 8 -> Menaquinol 8 + Pyruvate  (cytosol)
   Genes: WP_049747387.1 or WP_049748771.1 or (WP_049743361.1 and WP_049743362.1 and WP_083452714.1)

21. Nitrate reductase (Menaquinol-8)
   2 H+ [cytosol] + Menaquinol 8 [cytosol] + Nitrate [cytosol] -> H2O [cytosol] + Menaquinone 8 [cytosol] + Nitrite [cytosol] + 2 H+ [extracellular space]
   Genes: WP_049745392.1 and WP_049745393.1 and WP_049745394.1 and WP_049745395.1

22. NADH dehydrogenase (menaquinone-8 & 0 protons)
   H+ + Menaquinone 8 + NADH -> Menaquinol 8 + NAD+  (cytosol)
   Genes: WP_049746532.1 or WP_049746653.1 or WP_049747506.1 or WP_049747745.1

23. NADPH Quinone Reductase (Menaquinone-8)
   H+ + Menaquinone 8 + NADPH -> Menaquinol 8 + NADP+  (cytosol)
   Genes: WP_049743936.1 or WP_049744281.1 or WP_049747506.1

Genes: WP_049746224.1, WP_083452885.1, WP_049745353.1, WP_049746033.1, WP_049746034.1, WP_049746035.1, WP_003885537.1, WP_049746029.1, WP_049746947.1, WP_049749091.1, WP_049746846.1, WP_049746847.1, WP_049746849.1, WP_083453014.1, WP_049749196.1, WP_049747387.1, WP_049748771.1, WP_049743361.1, WP_049743362.1, WP_083452714.1, WP_049746532.1, WP_049746653.1, WP_049747506.1, WP_049747745.1, WP_049743936.1, WP_049744281.1, WP_049746946.1, WP_083452761.1, WP_049747187.1, WP_049744152.1, WP_049744153.1, WP_049744186.1, WP_049744187.1, WP_049744188.1, WP_049745392.1, WP_049745393.1, WP_049745394.1, WP_049745395.1, WP_049744415.1, WP_049744416.1, WP_049745883.1, WP_049747587.1, WP_049743613.1, WP_049744033.1, WP_049746000.1, WP_049746924.1, WP_049747895.1, WP_049748112.1